Clusters of the STRING functional association network
Organism: Erythranthe guttata

Mixed, incl. Acetyltransferase (GNAT) domain, and Serine/threonine phosphatases, family 2C, catalytic domain: A0A022PUL6, A0A022PZ82, A0A022Q3A0, A0A022QBT7, A0A022QFY8, A0A022QYS7, A0A022R5H0, A0A022R8C1, A0A022R9A4, A0A022RBT5, A0A022RND1, A0A022RPZ3, A0A022RXC3, A0A022RZK3
Mixed, incl. Serine/threonine phosphatases, family 2C, catalytic domain, and Acetyltransferase (GNAT) domain: A0A022PUL6, A0A022QBT7, A0A022QYS7, A0A022R8C1, A0A022R9A4, A0A022RBT5, A0A022RPZ3
7S RNA binding: A0A022PQZ8, A0A022Q1X2, A0A022QCE5, A0A022QLJ0, A0A022QUW2, A0A022QYA6, A0A022R6M2, A0A022RCR3, A0A022RRZ5, A0A022S1Q9, A0A022S3K2
7S RNA binding: A0A022Q1X2, A0A022QUW2, A0A022RRZ5, A0A022S1Q9, A0A022S3K2
Mixed, incl. Regulation of ketone biosynthetic process, and IQ domain-containing protein IQM: A0A022PSB8, A0A022PYZ9, A0A022Q1D0, A0A022QEK5, A0A022QMX0, A0A022RI66, A0A022RJI1, A0A022RKF1, A0A022RPC0, A0A022RVB9
Mixed, incl. IQ domain-containing protein IQM, and VWA-Hint protein, Vwaint domain: A0A022PSB8, A0A022Q1D0, A0A022RI66, A0A022RKF1, A0A022RVB9
Peptidyl-threonine dephosphorylation, and Pollen receptor-like kinase 1-6/SFR4-like: A0A022R6C2, A0A022R6L9, A0A022R8H0, A0A022RD68, A0A022RIC0, A0A022RTQ5
Mixed, incl. Regulation of NF-kappa B signaling, and Dipeptidylpeptidase IV, N-terminal domain: A0A022PTF4, A0A022PW85, A0A022Q0F8, A0A022Q1R5, A0A022QAM2, A0A022QBK1, A0A022QD77, A0A022QFD5, A0A022QQ33, A0A022QQY9, A0A022QYG9, A0A022R2S9, A0A022R3D8, A0A022RLI2, A0A022RLR7, A0A022RQ60, A0A022RTL8, A0A022RV07, A0A022RYF0, A0A022RZ75
Mixed, incl. Dipeptidylpeptidase IV, N-terminal domain, and Regulation of NF-kappa B signaling: A0A022PTF4, A0A022Q1R5, A0A022QAM2, A0A022QD77, A0A022QFD5, A0A022QQ33, A0A022QQY9, A0A022QYG9, A0A022R3D8, A0A022RLI2, A0A022RZ75
Dipeptidylpeptidase IV, N-terminal domain, and Regulation of NF-kappa B signaling: A0A022PTF4, A0A022QAM2, A0A022QD77, A0A022QFD5, A0A022QQ33, A0A022QQY9
Mixed, incl. Arginine and glutamate-rich 1, and Regulation of exocyst localization: A0A022PW85, A0A022QBK1, A0A022R2S9, A0A022RQ60, A0A022RTL8
Receptor-like protein kinase ANXUR1-like, and Serine-threonine/tyrosine-protein kinase, catalytic domain: A0A022PZ94, A0A022QPC6, A0A022RFW9, A0A022RT10, A0A022RWS7
MAPK cascade, and GTPase complex: A0A022PN81, A0A022PP25, A0A022PRD6, A0A022PTD5, A0A022PUV3, A0A022PV58, A0A022PVR0, A0A022PWS1, A0A022PZT2, A0A022PZV8, A0A022Q0D1, A0A022Q232, A0A022Q5A7, A0A022Q5I3, A0A022Q5K5, A0A022Q5P7, A0A022Q826, A0A022Q8E9, A0A022Q8I9, A0A022Q8N6, A0A022Q8V5, A0A022QA30, A0A022QB08, A0A022QB46, A0A022QBW0, A0A022QC57, A0A022QEP9, A0A022QF01, A0A022QFB5, A0A022QK86, A0A022QPJ8, A0A022QRF0, A0A022QSZ2, A0A022QW04, A0A022QW28, A0A022R025, A0A022R1Q7, A0A022R535, A0A022R5B1, A0A022R6Y9, A0A022R8V6, A0A022RBV3, A0A022RC09, A0A022RDW2, A0A022RGQ0, A0A022RNH0, A0A022RPQ1, A0A022RQ26, A0A022RWA3, A0A022RWV6, A0A022RZA8, A0A022RZC4, A0A022S053, A0A022S113, A0A022S2U5, A0A022S2Y7
MAPK cascade: A0A022PP25, A0A022PRD6, A0A022PTD5, A0A022PUV3, A0A022PVR0, A0A022PZV8, A0A022Q0D1, A0A022Q5A7, A0A022Q5I3, A0A022Q5K5, A0A022Q5P7, A0A022Q826, A0A022Q8E9, A0A022Q8I9, A0A022Q8N6, A0A022Q8V5, A0A022QB46, A0A022QBW0, A0A022QC57, A0A022QEP9, A0A022QF01, A0A022QK86, A0A022R025, A0A022R1Q7, A0A022R535, A0A022R6Y9, A0A022RNH0, A0A022RQ26, A0A022S053, A0A022S113, A0A022S2U5
MAPK cascade: A0A022PP25, A0A022PRD6, A0A022PUV3, A0A022PVR0, A0A022PZV8, A0A022Q0D1, A0A022Q5A7, A0A022Q5I3, A0A022Q5K5, A0A022Q826, A0A022Q8E9, A0A022Q8I9, A0A022Q8N6, A0A022Q8V5, A0A022QBW0, A0A022QEP9, A0A022QF01, A0A022QK86, A0A022R025, A0A022R535, A0A022R6Y9, A0A022RNH0, A0A022RQ26, A0A022S053, A0A022S113
Signal transduction by L1, and MAP kinase activity: A0A022PVR0, A0A022Q5I3, A0A022Q8E9, A0A022Q8N6, A0A022QEP9, A0A022QF01, A0A022QK86, A0A022R025, A0A022R535, A0A022R6Y9, A0A022RQ26
Signal transduction by L1, and Mitogen-activated protein (MAP) kinase, conserved site: A0A022PVR0, A0A022Q8E9, A0A022Q8N6, A0A022QEP9, A0A022QK86
MAP kinase kinase kinase activity, and Signal transduction by L1: A0A022Q0D1, A0A022Q8I9, A0A022Q8V5, A0A022QBW0, A0A022RNH0, A0A022S053, A0A022S113
Formation of cytoplasmic translation initiation complex, and Recycling of eIF2:GDP: A0A022PPQ1, A0A022PSE0, A0A022PUD9, A0A022PVQ7, A0A022PX20, A0A022PYB0, A0A022PZ68, A0A022Q013, A0A022Q0U6, A0A022Q1R4, A0A022Q2C9, A0A022Q641, A0A022Q8M5, A0A022QA11, A0A022QAV2, A0A022QBT4, A0A022QGI8, A0A022QGR6, A0A022QHQ8, A0A022QL13, A0A022QLY3, A0A022QNE7, A0A022QTC2, A0A022QXV2, A0A022R100, A0A022R203, A0A022R2T4, A0A022R302, A0A022RA80, A0A022RB07, A0A022RBB5, A0A022RDF3, A0A022RFR5, A0A022RHJ2, A0A022RHV8, A0A022RI73, A0A022RIK9, A0A022RML4, A0A022RMX1, A0A022RQD1, A0A022RS98, A0A022RT05, A0A022RU16, A0A022RU27, A0A022RUK1, A0A022RVD1, A0A022RVH3, A0A022RWG0, A0A022RYB6, A0A022RYF2, A0A022RZF9, A0A022S114, A0A022S1L9
Mixed, incl. GTPase complex, and Mitogen-activated protein (MAP) kinase, conserved site: A0A022PV58, A0A022PWS1, A0A022PZT2, A0A022Q232, A0A022QFB5, A0A022QRF0, A0A022QSZ2, A0A022QW04, A0A022QW28, A0A022R5B1, A0A022R8V6, A0A022RBV3, A0A022RC09, A0A022RDW2, A0A022RGQ0, A0A022RPQ1, A0A022RWA3, A0A022RWV6, A0A022RZA8, A0A022RZC4, A0A022S2Y7
Formation of cytoplasmic translation initiation complex, and Lys63-specific deubiquitinase activity: A0A022PPQ1, A0A022PSE0, A0A022PUD9, A0A022PYB0, A0A022PZ68, A0A022Q013, A0A022Q0U6, A0A022Q2C9, A0A022Q641, A0A022Q8M5, A0A022QAV2, A0A022QBT4, A0A022QGI8, A0A022QGR6, A0A022QL13, A0A022QLY3, A0A022QNE7, A0A022QXV2, A0A022R100, A0A022R203, A0A022R302, A0A022RA80, A0A022RBB5, A0A022RFR5, A0A022RI73, A0A022RML4, A0A022RMX1, A0A022RS98, A0A022RT05, A0A022RU16, A0A022RUK1, A0A022RVD1, A0A022RYB6
GTPase complex, and Phenotypic switching: A0A022PV58, A0A022PWS1, A0A022Q232, A0A022QFB5, A0A022QRF0, A0A022QSZ2, A0A022QW28, A0A022R8V6, A0A022RBV3, A0A022RC09, A0A022RWA3, A0A022RWV6, A0A022RZA8, A0A022RZC4, A0A022S2Y7
Guanine nucleotide binding protein (G-protein), alpha subunit, and Ca2+ pathway: A0A022PV58, A0A022Q232, A0A022QRF0, A0A022QW28, A0A022RBV3, A0A022RC09, A0A022RWA3, A0A022RWV6, A0A022RZC4, A0A022S2Y7
GTPase complex: A0A022PV58, A0A022QRF0, A0A022RBV3, A0A022RC09, A0A022RWA3
PH domain, and Serine/Threonine Kinase AGC, catalytic domain: A0A022PZT2, A0A022QW04, A0A022R5B1, A0A022RDW2, A0A022RGQ0, A0A022RPQ1
Formation of cytoplasmic translation initiation complex: A0A022PPQ1, A0A022PSE0, A0A022PUD9, A0A022PYB0, A0A022Q013, A0A022Q0U6, A0A022Q2C9, A0A022Q641, A0A022Q8M5, A0A022QAV2, A0A022QBT4, A0A022QGR6, A0A022QL13, A0A022QLY3, A0A022QNE7, A0A022QXV2, A0A022R203, A0A022R302, A0A022RA80, A0A022RBB5, A0A022RFR5, A0A022RI73, A0A022RML4, A0A022RMX1, A0A022RS98, A0A022RT05, A0A022RUK1
Mixed, incl. Receptor-like cytosolic serine/threonine-protein kinase RBK1/2/STUNTED, and Protein serine/threonine/tyrosine kinase activity: A0A022QW81, A0A022RLM6, A0A022RM63, A0A022RN42, A0A022RSM1, A0A022RW35
Mixed, incl. Protein autophosphorylation, and Receptor-like protein kinase ANXUR1-like: A0A022PQ19, A0A022PS73, A0A022PYD8, A0A022Q2W9, A0A022Q3U3, A0A022QEI3, A0A022QHA7, A0A022QHL1, A0A022QJ34, A0A022QLP8, A0A022QTQ7, A0A022QUH6, A0A022QX09, A0A022R1F6, A0A022R437, A0A022R8M1, A0A022RAW9, A0A022RDA8, A0A022RFL9, A0A022RGS4, A0A022RGU9, A0A022RJK8, A0A022RKQ4, A0A022RMI3, A0A022RTA6, A0A022RXA5, A0A022RXB0, A0A022RZA6
Mostly uncharacterized, incl. Transmembrane receptor protein tyrosine kinase activity, and LEAF RUST 10 DISEASE-RESISTANCE LOCUS RECEPTOR-LIKE PROTEIN KINASE-like 1.1/1.2/1.3/1.4/1.5: A0A022PQ19, A0A022PS73, A0A022Q2W9, A0A022Q3U3, A0A022QEI3, A0A022QHL1, A0A022QJ34, A0A022QTQ7, A0A022QUH6, A0A022R1F6, A0A022R437, A0A022RAW9, A0A022RDA8, A0A022RFL9, A0A022RGU9, A0A022RJK8, A0A022RKQ4, A0A022RMI3, A0A022RTA6, A0A022RZA6
Mixed, incl. LysM domain, and Transmembrane receptor protein tyrosine kinase activity: A0A022PS73, A0A022Q3U3, A0A022QEI3, A0A022QHL1, A0A022QJ34, A0A022QTQ7, A0A022QUH6, A0A022R1F6, A0A022R437, A0A022RAW9, A0A022RFL9, A0A022RGU9, A0A022RJK8, A0A022RTA6, A0A022RZA6
Mixed, incl. LysM domain, and Cold acclimation: A0A022PS73, A0A022QEI3, A0A022QHL1, A0A022QJ34, A0A022RAW9, A0A022RJK8, A0A022RZA6
Eukaryotic 43S preinitiation complex: A0A022PPQ1, A0A022PSE0, A0A022PUD9, A0A022Q013, A0A022Q0U6, A0A022Q2C9, A0A022Q641, A0A022QAV2, A0A022QGR6, A0A022QL13, A0A022QNE7, A0A022QXV2, A0A022R302, A0A022RA80, A0A022RBB5, A0A022RI73, A0A022RML4, A0A022RMX1, A0A022RS98, A0A022RT05, A0A022RUK1
Mixed, incl. LEAF RUST 10 DISEASE-RESISTANCE LOCUS RECEPTOR-LIKE PROTEIN KINASE-like 1.1/1.2/1.3/1.4/1.5, and Proline-rich receptor-like protein kinase PERK1-13-like: A0A022PQ19, A0A022Q2W9, A0A022RDA8, A0A022RKQ4, A0A022RMI3
Pattern recognition receptor signaling pathway, and Regulation of MAPK cascade: A0A022QHA7, A0A022QLP8, A0A022QX09, A0A022RGS4, A0A022RXA5
Eukaryotic 43S preinitiation complex: A0A022PPQ1, A0A022PUD9, A0A022Q013, A0A022Q0U6, A0A022Q641, A0A022QXV2, A0A022R302, A0A022RMX1, A0A022RS98, A0A022RT05
Mixed, incl. Tyrosine-protein kinase, catalytic domain, and NAF/FISL domain: A0A022Q221, A0A022Q3J3, A0A022QCR6, A0A022R8S3, A0A022RHA1
Mixed, incl. Receptor-like cytosolic serine/threonine-protein kinase RBK1/2/STUNTED, and Receptor-like protein kinase ANXUR1-like: A0A022QQ99, A0A022RQI0, A0A022RUL7, A0A022RWI8, A0A022S031
Eukaryotic translation initiation factor 3 complex, eIF3m, and eIF3 subunit 6 N terminal domain: A0A022PUD9, A0A022Q0U6, A0A022Q641, A0A022QXV2, A0A022R302
Mixed, incl. Receptor-like cytosolic serine/threonine-protein kinase RBK1/2/STUNTED, and AGC-kinase, C-terminal: A0A022R3H2, A0A022REK1, A0A022RFG6, A0A022RGP6, A0A022RUS0
Mixed, incl. Response to cycloheximide, and Transmembrane receptor protein tyrosine kinase activity: A0A022PN17, A0A022PYE0, A0A022Q3K5, A0A022QW50, A0A022R3B4
